Protein modification > phosphorylation > protein dual-specifity phosphatase families
Manihot esculenta, MapMan bin assignment (MapMan store resource 540)

Identifier: 18.4.27
Parent bin: Protein modification > phosphorylation
Child terms with annotated genes: Protein modification > phosphorylation > protein dual-specifity phosphatase families > MAP-kinase phosphatase (9)

Protein modification > phosphorylation > protein dual-specifity phosphatase families > MAP-kinase phosphatase (9):
LOC110618641 LOC110617230 LOC110610628 LOC110628151 LOC110602661 LOC110628828 LOC110624793 LOC110630331 LOC110623524
